Pyridoxal 5'-phosphate biosynthesis in Lentibacillus salicampi

Class: Cofactor biosynthesis. Proteins placed by automatic annotation (unreviewed entries).

Member: pyridoxal 5'-phosphate synthase (glutamine hydrolyzing) (EC 4.3.3.6). Genes: pdxS (E4U82_13185, A0A4Y9A8Y0)
  aldehydo-D-ribose 5-phosphate + D-glyceraldehyde 3-phosphate + L-glutamine = pyridoxal 5'-phosphate + L-glutamate + phosphate + 3 H2O + H(+) [RHEA:31507]
Member: pyridoxal 5'-phosphate synthase (glutamine hydrolyzing) (EC 4.3.3.6); glutaminase (EC 3.5.1.2). Genes: pdxT (E4U82_13190, A0A4Y9AAS9)
  aldehydo-D-ribose 5-phosphate + D-glyceraldehyde 3-phosphate + L-glutamine = pyridoxal 5'-phosphate + L-glutamate + phosphate + 3 H2O + H(+) [RHEA:31507]
  L-glutamine + H2O = L-glutamate + NH4(+) [RHEA:15889]
